Organism: Aquipseudomonas campi. Proteins placed by automatic annotation (unreviewed entries).

Member: acyl phosphate:glycerol-3-phosphate acyltransferase (EC 2.3.1.275). Genes: plsY (HNE05_20185, A0A6M8FP15)
  an acyl phosphate + sn-glycerol 3-phosphate = a 1-acyl-sn-glycero-3-phosphate + phosphate [RHEA:34075]
Member: phosphate acyltransferase (EC 2.3.1.274). Genes: plsX (HNE05_05800, A0A6M8F6P1)
  a fatty acyl-[ACP] + phosphate = an acyl phosphate + holo-[ACP] [RHEA:42292]

Pathway: phospholipid metabolism (lipid metabolism) in Aquipseudomonas campi.
